Organism: Saccharopolyspora terrae. Proteins placed by automatic annotation (unreviewed entries).

Member: UDP-glucose--hexose-1-phosphate uridylyltransferase (EC 2.7.7.12). Genes: galT (E1181_10705, A0A4V2YBC1)
  alpha-D-galactose 1-phosphate + UDP-alpha-D-glucose = alpha-D-glucose 1-phosphate + UDP-alpha-D-galactose [RHEA:13989]
Member: UDP-glucose 4-epimerase (EC 5.1.3.2). Genes: galE (E1181_04520, A0A4R4W1H9)
  UDP-alpha-D-glucose = UDP-alpha-D-galactose [RHEA:22168]

Pathway: galactose metabolism (carbohydrate metabolism) in Saccharopolyspora terrae.
